MapMan bin: Protein modification > phosphorylation > protein serine/threonine phosphatase superfamily > PPP Fe-Zn-dependent phosphatase families > PP1-class phosphatase
Species: Zostera marina
Database: MapMan bin assignment (PLAZA 5.0)
Identifier: 18.4.25.1.1
Parent bin: Protein modification > phosphorylation > protein serine/threonine phosphatase superfamily > PPP Fe-Zn-dependent phosphatase families

Genes assigned to this bin (11):
- Zosma01g28150
- Zosma03g26530
- Zosma02g22290
- Zosma06g24900
- Zosma01g15940
- Zosma04g15400
- Zosma03g11730
- Zosma01g41140
- Zosma03g20840
- Zosma05g03700
- Zosma05g13740
